Organism: Alkanindiges hydrocarboniclasticus. Proteins placed by automatic annotation (unreviewed entries).

Sub-pathway: L-histidine from 5-phospho-alpha-D-ribose 1-diphosphate
Step 1 of 9: ATP phosphoribosyltransferase (EC 2.4.2.17). Genes: hisG (BKE30_01730, A0A1S8CXH0)
  1-(5-phospho-beta-D-ribosyl)-ATP + diphosphate = 5-phospho-alpha-D-ribose 1-diphosphate + ATP [RHEA:18473]
Step 3 of 9: phosphoribosyl-AMP cyclohydrolase (EC 3.5.4.19); phosphoribosyl-ATP diphosphatase (EC 3.6.1.31). Genes: hisI (BKE30_01235, A0A1S8CXT4)
  1-(5-phospho-beta-D-ribosyl)-5'-AMP + H2O = 1-(5-phospho-beta-D-ribosyl)-5-[(5-phospho-beta-D-ribosylamino)methylideneamino]imidazole-4-carboxamide [RHEA:20049]
  1-(5-phospho-beta-D-ribosyl)-ATP + H2O = 1-(5-phospho-beta-D-ribosyl)-5'-AMP + diphosphate + H(+) [RHEA:22828]
Step 4 of 9: 1-(5-phosphoribosyl)-5-[(5-phosphoribosylamino)methylideneamino]imidazole-4-carboxamide isomerase (EC 5.3.1.16). Genes: hisA (BKE30_05605, A0A1S8CX92)
  1-(5-phospho-beta-D-ribosyl)-5-[(5-phospho-beta-D-ribosylamino)methylideneamino]imidazole-4-carboxamide = 5-[(5-phospho-1-deoxy-D-ribulos-1-ylimino)methylamino]-1-(5-phospho-beta-D-ribosyl)imidazole-4-carboxamide [RHEA:15469]
Step 5 of 9: imidazole glycerol-phosphate synthase (EC 4.3.2.10). Genes: hisF (BKE30_05630, A0A1S8CWR2)
  5-[(5-phospho-1-deoxy-D-ribulos-1-ylimino)methylamino]-1-(5-phospho-beta-D-ribosyl)imidazole-4-carboxamide + L-glutamine = D-erythro-1-(imidazol-4-yl)glycerol 3-phosphate + 5-amino-1-(5-phospho-beta-D-ribosyl)imidazole-4-carboxamide + L-glutamate + H(+) [RHEA:24793]
Step 5 of 9: imidazole glycerol-phosphate synthase (EC 4.3.2.10); glutaminase (EC 3.5.1.2). Genes: hisH (BKE30_05600, A0A1S8CW54)
  5-[(5-phospho-1-deoxy-D-ribulos-1-ylimino)methylamino]-1-(5-phospho-beta-D-ribosyl)imidazole-4-carboxamide + L-glutamine = D-erythro-1-(imidazol-4-yl)glycerol 3-phosphate + 5-amino-1-(5-phospho-beta-D-ribosyl)imidazole-4-carboxamide + L-glutamate + H(+) [RHEA:24793]
  L-glutamine + H2O = L-glutamate + NH4(+) [RHEA:15889]
Step 6 of 9: imidazoleglycerol-phosphate dehydratase (EC 4.2.1.19). Genes: hisB (BKE30_05595, A0A1S8CXB0)
  D-erythro-1-(imidazol-4-yl)glycerol 3-phosphate = 3-(imidazol-4-yl)-2-oxopropyl phosphate + H2O [RHEA:11040]
Step 7 of 9: histidinol-phosphate transaminase (EC 2.6.1.9). Genes: hisC (BKE30_01740, A0A1S8CXF0), hisC (BKE30_00325, A0A1S8D0A3)
  L-histidinol phosphate + 2-oxoglutarate = 3-(imidazol-4-yl)-2-oxopropyl phosphate + L-glutamate [RHEA:23744]
Step 9 of 9: histidinol dehydrogenase (EC 1.1.1.23). Genes: hisD (BKE30_01735, A0A1S8CXD3)
  L-histidinol + 2 NAD(+) + H2O = L-histidine + 2 NADH + 3 H(+) [RHEA:20641]

Not placed at a step:
Other members. Genes: hisZ (BKE30_02305, A0A1S8CZA4)

Pathway: L-histidine biosynthesis (amino-acid biosynthesis) in Alkanindiges hydrocarboniclasticus.
